L-histidine biosynthesis in Actinomadura litoris

Class: Amino-acid biosynthesis. Proteins placed by automatic annotation (unreviewed entries).

Sub-pathway: L-histidine from 5-phospho-alpha-D-ribose 1-diphosphate
Step 1 of 9: ATP phosphoribosyltransferase (EC 2.4.2.17). Genes: hisG (GNZ18_35175, A0A7K1LBI9)
  1-(5-phospho-beta-D-ribosyl)-ATP + diphosphate = 5-phospho-alpha-D-ribose 1-diphosphate + ATP [RHEA:18473]
Step 3 of 9: phosphoribosyl-AMP cyclohydrolase (EC 3.5.4.19); phosphoribosyl-ATP diphosphatase (EC 3.6.1.31). Genes: hisI (GNZ18_22285, A0A7K1L4F8)
  1-(5-phospho-beta-D-ribosyl)-5'-AMP + H2O = 1-(5-phospho-beta-D-ribosyl)-5-[(5-phospho-beta-D-ribosylamino)methylideneamino]imidazole-4-carboxamide [RHEA:20049]
  1-(5-phospho-beta-D-ribosyl)-ATP + H2O = 1-(5-phospho-beta-D-ribosyl)-5'-AMP + diphosphate + H(+) [RHEA:22828]
Step 4 of 9: 1-(5-phosphoribosyl)-5-[(5-phosphoribosylamino)methylideneamino]imidazole-4-carboxamide isomerase (EC 5.3.1.16). Genes: priA (GNZ18_22345, A0A7K1L4J3)
  1-(5-phospho-beta-D-ribosyl)-5-[(5-phospho-beta-D-ribosylamino)methylideneamino]imidazole-4-carboxamide = 5-[(5-phospho-1-deoxy-D-ribulos-1-ylimino)methylamino]-1-(5-phospho-beta-D-ribosyl)imidazole-4-carboxamide [RHEA:15469]
Step 5 of 9: imidazole glycerol-phosphate synthase (EC 4.3.2.10). Genes: hisF (GNZ18_22340, A0A7K1L4G0)
  5-[(5-phospho-1-deoxy-D-ribulos-1-ylimino)methylamino]-1-(5-phospho-beta-D-ribosyl)imidazole-4-carboxamide + L-glutamine = D-erythro-1-(imidazol-4-yl)glycerol 3-phosphate + 5-amino-1-(5-phospho-beta-D-ribosyl)imidazole-4-carboxamide + L-glutamate + H(+) [RHEA:24793]
Step 5 of 9: imidazole glycerol-phosphate synthase (EC 4.3.2.10); glutaminase (EC 3.5.1.2). Genes: hisH (GNZ18_22350, A0A7K1L4I3)
  5-[(5-phospho-1-deoxy-D-ribulos-1-ylimino)methylamino]-1-(5-phospho-beta-D-ribosyl)imidazole-4-carboxamide + L-glutamine = D-erythro-1-(imidazol-4-yl)glycerol 3-phosphate + 5-amino-1-(5-phospho-beta-D-ribosyl)imidazole-4-carboxamide + L-glutamate + H(+) [RHEA:24793]
  L-glutamine + H2O = L-glutamate + NH4(+) [RHEA:15889]
Step 6 of 9: imidazoleglycerol-phosphate dehydratase (EC 4.2.1.19). Genes: hisB (GNZ18_22355, A0A7K1L4G7)
  D-erythro-1-(imidazol-4-yl)glycerol 3-phosphate = 3-(imidazol-4-yl)-2-oxopropyl phosphate + H2O [RHEA:11040]
Step 7 of 9: histidinol-phosphate transaminase (EC 2.6.1.9). Genes: hisC (GNZ18_22360, A0A7K1L4G6)
  L-histidinol phosphate + 2-oxoglutarate = 3-(imidazol-4-yl)-2-oxopropyl phosphate + L-glutamate [RHEA:23744]
Step 9 of 9: histidinol dehydrogenase (EC 1.1.1.23). Genes: hisD (GNZ18_22365, A0A7K1L4W7)
  L-histidinol + 2 NAD(+) + H2O = L-histidine + 2 NADH + 3 H(+) [RHEA:20641]
